Glutathione biosynthesis in Spiribacter aquaticus

Class: Sulfur metabolism. Proteins placed by automatic annotation (unreviewed entries).

Sub-pathway: glutathione from L-cysteine and L-glutamate
Step 1 of 2: glutamate--cysteine ligase (EC 6.3.2.2). Genes: gshA (FPL11_03925, A0A557RJA6)
  L-cysteine + L-glutamate + ATP = gamma-L-glutamyl-L-cysteine + ADP + phosphate + H(+) [RHEA:13285]
Step 2 of 2: glutathione synthase (EC 6.3.2.3). Genes: gshB (FPL11_02725, A0A557RNF7)
  gamma-L-glutamyl-L-cysteine + glycine + ATP = glutathione + ADP + phosphate + H(+) [RHEA:13557]
